Fatty acid biosynthesis in Bipolaris sorokiniana
Subsystem of Bipolaris sorokiniana CarveFungi after stoichiometry correction (JorgeAEP/JorgeEspejel_MasterThesis), a genome-scale metabolic model of Bipolaris sorokiniana. It holds 22 reactions and 3 genes.
The model file names no subsystems; reactions are grouped by the subsystem or pathway that their identifiers have in BiGG, VMH, KEGG or MetaCyc, so a group may be only a fragment of its pathway.

1. enoyl-CoA hydratase (4.2.1.-|2.3.1.-) (UF01996_C)
   (R)-3-hydroxy-decanoyl-[acp] + 2 H+ => water + (2E)-decenoyl-[acp]  (cytosol)
   KEGG R07764

2. enoyl-CoA hydratase (4.2.1.-|2.3.1.-) (UF01998_C)
   (R)-3-hydroxy-dodecanoyl-[acp] + 10 H+ => water + (2E)-dodecenoyl-[acp]  (cytosol)
   KEGG R07764

3. enoyl-CoA hydratase (4.2.1.-|2.3.1.-) (UF02001_C)
   (R)-3-hydroxy-palmitoyl-[acp] + 6 H+ => water + (2E)-hexadecenoyl-[acp]  (cytosol)
   KEGG R07764

4. enoyl-CoA hydratase (4.2.1.-|2.3.1.-) (UF02004_C)
   (R)-3-hydroxy-stearoyl-[acp] + 2 H+ => water + (2E)-octadecenoyl-[acp]  (cytosol)
   KEGG R07764

5. enoyl-CoA hydratase (4.2.1.-|2.3.1.-) (UF02006_C)
   (R)-3-hydroxy-tetradecanoyl-[acp] + 4 H+ => water + (2E)-tetradecenoyl-[acp]  (cytosol)
   KEGG R07764

6. acetyl-CoA:carbon-dioxide ligase (ADP-forming) (6.4.1.2) (UF02388_C), EC 6.3.4.14
   acetyl-CoA(4-) + ATP(4-) + hydrogencarbonate => ADP(3-) + H+ + malonyl-CoA(5-) + hydrogenphosphate  (cytosol)
   Genes: XP_007698182.1
   KEGG R00742

7. Malonyl-CoA:[acyl-carrier-protein] S-malonyltransferase (2.3.1.39|2.3.1.85|2.3.1.86|2.3.1.-) (UF01013_C)
   holo-[acp] + malonyl-CoA(5-) <=> coenzyme A(4-) + malonyl-[acp]  (cytosol)
   Genes: XP_007703182.1
   KEGG R01626

8. [acyl-carrier-protein] S-acetyltransferase (2.3.1.38) (UF00995_C), EC 2.3.1.85, 2.3.1.86, 2.3.1.-
   holo-[acp] + acetyl-CoA(4-) <=> acetyl-[acp] + coenzyme A(4-) + H+  (cytosol)
   Genes: XP_007703182.1
   KEGG R01624

9. fatty-acyl-CoA synthase (2.3.1.41|2.3.1.85|2.3.1.86|2.3.1.179|2.3.1.-) (UF01051_C)
   acetyl-[acp] + H+ + malonyl-[acp] => holo-[acp] + acetoacetyl-[acp] + carbon dioxide  (cytosol)
   Genes: XP_007703182.1
   KEGG R04355

10. [acyl-carrier-protein] S-acyltransferase (3.1.38|2.3.1.85|2.3.1.86|2.3.1.-) (UF00997_C), EC 2.3.1.38
   butyryl-[acp] + coenzyme A(4-) <=> holo-[acp] + butyryl-CoA(4-) + 4 H+  (cytosol)
   Genes: XP_007703182.1
   KEGG R01624

11. [acyl-carrier-protein] S-acyltransferase (2.3.1.38|2.3.1.39) (UF00999_C), EC 2.3.1.85, 2.3.1.86, 2.3.1.-
   decanoyl-[acp] + coenzyme A(4-) <=> holo-[acp] + decanoyl-CoA + 4 H+  (cytosol)
   Genes: XP_007703182.1
   KEGG R01624

12. [acyl-carrier-protein] S-acyltransferase (2.3.1.38|2.3.1.39) (UF01001_C), EC 2.3.1.85, 2.3.1.86, 2.3.1.-
   dodecanoyl-[acp] + coenzyme A(4-) <=> holo-[acp] + dodecanoyl-CoA + 4 H+  (cytosol)
   Genes: XP_007703182.1
   KEGG R01624

13. [acyl-carrier-protein] S-acyltransferase (2.3.1.38|2.3.1.39) (UF01003_C), EC 2.3.1.85, 2.3.1.86, 2.3.1.-
   palmitoyl-[acp] + coenzyme A(4-) <=> holo-[acp] + palmitoyl-CoA(4-)  (cytosol)
   Genes: XP_007703182.1
   KEGG R01624

14. [acyl-carrier-protein] S-acyltransferase (2.3.1.38|2.3.1.39) (UF01005_C), EC 2.3.1.85, 2.3.1.86, 2.3.1.-
   hexanoyl-[acp] + coenzyme A(4-) <=> holo-[acp] + hexanoyl-CoA(4-) + 4 H+  (cytosol)
   Genes: XP_007703182.1
   KEGG R01624

15. [acyl-carrier-protein] S-acyltransferase (2.3.1.38|2.3.1.39) (UF01007_C), EC 2.3.1.85, 2.3.1.86, 2.3.1.-
   octanoyl-[acp] + coenzyme A(4-) <=> holo-[acp] + octanoyl-CoA(4-) + 4 H+  (cytosol)
   Genes: XP_007703182.1
   KEGG R01624

16. [acyl-carrier-protein] S-acyltransferase (2.3.1.38|2.3.1.39) (UF01009_C), EC 2.3.1.85, 2.3.1.86, 2.3.1.-
   stearoyl-[acp] + coenzyme A(4-) <=> holo-[acp] + stearoyl-CoA(4-)  (cytosol)
   Genes: XP_007703182.1
   KEGG R01624

17. [acyl-carrier-protein] S-acyltransferase (2.3.1.38|2.3.1.39) (UF01011_C), EC 2.3.1.85, 2.3.1.86, 2.3.1.-
   tetradecanoyl-[acp] + coenzyme A(4-) <=> holo-[acp] + myristoyl-CoA(4-)  (cytosol)
   Genes: XP_007703182.1
   KEGG R01624

18. 3-oxoacyl-[acyl-carrier-protein] reductase (1.1.1.100) (UF00042_C)
   acetoacetyl-[acp] + NADPH(4-) => (R)-3-hydroxy-butanoyl-[acp] + NADP(3-)  (cytosol)
   Genes: XP_007702272.1
   KEGG R04533

19. Decanoyl-[acyl-carrier protein]:malonyl-[acyl-carrier-protein] C-acyltransferase (decarboxylating) (2.3.1.41) (UF01018_C), EC 2.3.1.85, 2.3.1.86, 2.3.1.179, 2.3.1.-
   decanoyl-[acp] + malonyl-[acp] => 3-oxo-dodecanoyl-[acp] + holo-[acp] + carbon dioxide + 4 H+  (cytosol)
   Genes: XP_007703182.1
   KEGG R04963

20. dodecanoyl-[acyl-carrier-protein]:malonyl-[acyl-carrier-protein] C-acyltransferase (decarboxylating) (2.3.1.41) (UF01020_C), EC 2.3.1.85, 2.3.1.86, 2.3.1.179, 2.3.1.-
   dodecanoyl-[acp] + malonyl-[acp] => 3-oxo-tetradecanoyl-[acp] + holo-[acp] + carbon dioxide + 3 H+  (cytosol)
   Genes: XP_007703182.1
   KEGG R04726

21. butyryl-[acyl-carrier protein]:malonyl-[acyl-carrier-protein] C-acyltransferase (decarboxylating) (2.3.1.41) (UF01027_C), EC 2.3.1.85, 2.3.1.86, 2.3.1.179, 2.3.1.-
   butyryl-[acp] + malonyl-[acp] + H+ => 3-oxo-hexanoyl-[acp] + holo-[acp] + carbon dioxide  (cytosol)
   Genes: XP_007703182.1
   KEGG R04952

22. Tetradecanoyl-[acyl-carrier protein]:malonyl-[acyl-carrier-protein] C-acyltransferase (decarboxylating) (2.3.1.86) (UF01053_C), EC 2.3.1.41, 2.3.1.85, 2.3.1.179, 2.3.1.-
   tetradecanoyl-[acp] + malonyl-[acp] + H+ => 3-oxo-hexadecanoyl-[acp] + holo-[acp] + carbon dioxide  (cytosol)
   Genes: XP_007703182.1
   KEGG R04968

Genes: XP_007702272.1, XP_007703182.1, XP_007698182.1